Organism: Colletotrichum fioriniae PJ7. Proteins placed by automatic annotation (unreviewed entries).

Sub-pathway: xanthine from guanine
Step 1 of 1: guanine deaminase (EC 3.5.4.3). Genes: CFIO01_03117 (A0A010RC34), CFIO01_01705 (A0A010RXP5)
  guanine + H2O + H(+) = xanthine + NH4(+) [RHEA:14665]

Pathway: guanine degradation (purine metabolism) in Colletotrichum fioriniae PJ7.
